Organism: Polystyrenella longa Pla110, genome GCF_007750395.1 (Planctomycetota); 7 of 16 orthologous groups of one pathway present.

- RpoA, DNA-directed RNA polymerase, alpha subunit/40 kD subunit (COG0202): Pla110_RS16750 (WP_144997312.1, 341 aa), Pla110_RS18670 (WP_144998018.1, 440 aa)
- RpoB, DNA-directed RNA polymerase, beta subunit/140 kD subunit (COG0085): Pla110_RS16895 (WP_144997367.1, 1240 aa)
- RpoC, DNA-directed RNA polymerase, beta' subunit/160 kD subunit (COG0086): Pla110_RS16890 (WP_144997365.1, 1426 aa)
- RpoD, DNA-directed RNA polymerase, sigma subunit (sigma70/sigma32) (COG0568): Pla110_RS01050 (WP_144992328.1, 585 aa), Pla110_RS04125 (WP_197440494.1, 554 aa), Pla110_RS12160 (WP_197440164.1, 321 aa), Pla110_RS15625 (WP_144996883.1, 281 aa), Pla110_RS23040 (WP_144996342.1, 548 aa)
- RpoE, DNA-directed RNA polymerase specialized sigma subunit, sigma24 family (COG1595): Pla110_RS00635 (WP_144992167.1, 210 aa), Pla110_RS00755 (WP_144992202.1, 199 aa), Pla110_RS01200 (WP_197440424.1, 208 aa), Pla110_RS01705 (WP_144992580.1, 214 aa), Pla110_RS02080 (WP_144992707.1, 478 aa), Pla110_RS03860 (WP_144993436.1, 599 aa), Pla110_RS05430 (WP_144994004.1, 198 aa), Pla110_RS06025 (WP_144994222.1, 192 aa), Pla110_RS06240 (WP_144994302.1, 196 aa), Pla110_RS07285 (WP_144994685.1, 623 aa), Pla110_RS07290 (WP_144994687.1, 620 aa), Pla110_RS07385 (WP_144994716.1, 204 aa), Pla110_RS08710 (WP_144995198.1, 201 aa), Pla110_RS08850 (WP_197440605.1, 208 aa), Pla110_RS08900 (WP_144995267.1, 202 aa), Pla110_RS08915 (WP_197440606.1, 197 aa), Pla110_RS08995 (WP_144995304.1, 214 aa), Pla110_RS09345 (WP_144995426.1, 657 aa), Pla110_RS10275 (WP_144995686.1, 191 aa), Pla110_RS11380 (WP_197440141.1, 203 aa), Pla110_RS11680 (WP_144995937.1, 186 aa), Pla110_RS14000 (WP_144996367.1, 203 aa), Pla110_RS14145 (WP_144996394.1, 204 aa), Pla110_RS14370 (WP_144996436.1, 195 aa), Pla110_RS15440 (WP_144996811.1, 209 aa), Pla110_RS18495 (WP_144997954.1, 208 aa), Pla110_RS18690 (WP_144998024.1, 192 aa), Pla110_RS18735 (WP_144998042.1, 203 aa), Pla110_RS20250 (WP_144998651.1, 215 aa), Pla110_RS20520 (WP_144998745.1, 172 aa), Pla110_RS20625 (WP_261342455.1, 485 aa), Pla110_RS20870 (WP_144998875.1, 203 aa), Pla110_RS20970 (WP_261342287.1, 181 aa), Pla110_RS21680 (WP_197440381.1, 640 aa), Pla110_RS21830 (WP_144999244.1, 191 aa), Pla110_RS22385 (WP_197440397.1, 177 aa), Pla110_RS22445 (WP_197440399.1, 402 aa), Pla110_RS23020 (WP_197440352.1, 228 aa)
- RpoN, DNA-directed RNA polymerase specialized sigma subunit, sigma54 homolog (COG1508): Pla110_RS02565 (WP_144992870.1, 498 aa)
- FliA, DNA-directed RNA polymerase specialized sigma subunit (COG1191): Pla110_RS00420 (WP_144992087.1, 263 aa)
Not found in this genome: RpoE (COG3343), RpoEps (COG5503), RpoF (COG1460), RpoZ (COG1758), RPB5 (COG2012), RPB7 (COG1095), RPB9 (COG1594), RPB11 (COG1761), RPC10 (COG1996)

Pathway or system: RNA polymerase.
